A KEGG organism pathway
Organism: Leishmania major (Eukaryotes > Protists > Euglenozoa > Kinetoplasts)
Derived from the reference map by orthology, which does not show that the pathway is active here.

## Genes
  ABCB1 (LMJF_25_0530): putative ATP-binding cassette protein subfamily B,member 1 [K05657]
  ABCB2 (LMJF_26_2670): putative ATP-binding cassette protein subfamily B,member 2 [K05658; EC 7.6.2.2]
  MDR1 (LMJF_34_0990): p-glycoprotein [K05658; EC 7.6.2.2]
  ABCD3 (LMJF_33_1860): putative ATP-binding cassette protein subfamily D,member 3 [K05677; EC 7.6.2.4]
  ABCG6 (LMJF_36_2890): putative ATP-binding cassette protein subfamily G,member 6 [K05681]

## Compounds on the reference map, across all species
Orthophosphate; L-Glutamate; D-Glucose; Heme; Manganese; Glycine; Zinc cation; L-Alanine; L-Lysine; L-Aspartate; Glutathione; Sulfate; L-Arginine; L-Glutamine; L-Serine; Copper; L-Ornithine; L-Phenylalanine; Urea; Nitrite; Sucrose; sn-Glycerol 3-phosphate; D-Fructose; Oligopeptide; Dipeptide; Choline; Glycerol; Biotin; D-Ribose; L-Leucine; Putrescine; L-Histidine; myo-Inositol; N-Acetyl-D-glucosamine; L-Proline; L-Amino acid; D-Mannose; Cobalt ion; D-Xylose; L-Valine; Cellobiose; L-Threonine; Maltose; Adenosine; Lactose; Nitrate; Taurine; Riboflavin; L-Arabinose; HCO3-; Nickel; Inosine; Uridine; Spermidine; Thiosulfate; Deoxyguanosine; D-Galacturonate; Lipopolysaccharide; Thiamine; Xylitol; Guanosine; Mannitol; L-Isoleucine; 5-Aminolevulinate; Pectate; Cytidine; Carnitine; L-Cystine; Raffinose; Erythritol; Deoxyuridine; Deoxyadenosine; Betaine; D-Sorbitol; D-Methionine; Phospholipid; Deoxycytidine; Choline sulfate; Cyclomaltodextrin; alpha,alpha-Trehalose; Orthophosphoric monoester; Hydroxyproline; Inositol 1-phosphate; 4-Trimethylammoniobutanoate; 4-Amino-5-hydroxymethyl-2-methylpyrimidine; Sodium cation; Cyanate; D-Allose; Phthalate; Xylobiose; Bacitracin; Chitobiose; Nopaline; D-Rhamnose; Xanthosine; Lipoprotein; Maltotriose; Maltodextrin; Oleandomycin; Isomaltotriose; Digalacturonate; 2-Aminoethylphosphonate; Galactose oligosaccharide; Methyl beta-D-galactoside; (E)-4-(Trimethylammonio)but-2-enoate; Octopine; Ciprofloxacin; Melibiose; Deoxyinosine; Vitamin B12; Fe(III)hydroxamate; Fe(III)dicitrate; Fe-enterobactin; Molybdate; Norfloxacin; Capsular polysaccharide; Lipo-oligosaccharide; Teichoic acid; Hemine; Sparfloxacin; Moxifloxacin; Polymyxin B; Colistin sulfate; Fe2+; Fe3+; Alkanesulfonate; Coelichelin; AI-2; Mannopine; Nickel(2+); N-Formyl-4-amino-5-aminomethyl-2-methylpyrimidine; alpha-1,5-L-Arabinobiose; alpha-1,5-L-Arabinotriose; alpha-1,5-L-Arabinotetraose; Aldotetraouronic acid; Tungstate; D-Galactofuranose; S-Methyl-L-cysteine; Maltotetraose

This pathway is ABC transporters - Leishmania major.
KEGG pathway lma02010
Class: Environmental Information Processing > Membrane transport

The ATP-binding cassette (ABC) transporters form one of the largest known protein families, and are widespread in bacteria, archaea, and eukaryotes. They couple ATP hydrolysis to active transport of a wide variety of substrates such as ions, sugars, lipids, sterols, peptides, proteins, and drugs. The structure of a prokaryotic ABC transporter usually consists of three components; typically two integral membrane proteins each having six transmembrane segments, two peripheral proteins that bind and hydrolyze ATP, and a periplasmic (or lipoprotein) substrate-binding protein. Many of the genes for the three components form operons as in fact observed in many bacterial and archaeal genomes. On the other hand, in a typical eukaryotic ABC transporter, the membrane spanning protein and the ATP-binding protein are fused, forming a multi-domain protein with the membrane-spanning domain (MSD) and the nucleotide-binding domain (NBD).
